Organism: Oenanthe oenanthe. Proteins placed by automatic annotation (unreviewed entries).

Member: gluconokinase (EC 2.7.1.12). Genes: Idnk (OENOEN_R11656, A0A7L1E0A8)
  D-gluconate + ATP = 6-phospho-D-gluconate + ADP + H(+) [RHEA:19433]

Pathway: D-gluconate degradation (carbohydrate acid metabolism) in Oenanthe oenanthe.
